A KEGG organism pathway
Organism: Ferruginibacter lapsinanis (Prokaryotes > Bacteria > Bacteroidota > Ferruginibacter)
The steps and any description are KEGG's general ones. This genome's genes are matched to them by orthology.
Only part of this genome's gene assignments is listed here.

[Reaction sequence 1]
Step 1: Pimeloyl-[acyl-carrier protein] => 8-Amino-7-oxononanoate. Pimeloyl-[acyl-carrier protein] + L-Alanine <=> 8-Amino-7-oxononanoate + Acyl-carrier protein + CO2 (R10124, EC 2.3.1.47). Catalysed by 8-amino-7-oxononanoate synthase: LK994_11465.
Step 2: New starting compound: Pimeloyl-CoA => 8-Amino-7-oxononanoate. Pimeloyl-CoA + L-Alanine <=> 8-Amino-7-oxononanoate + CoA + CO2 (R03210, EC 2.3.1.47). Catalysed by 8-amino-7-oxononanoate synthase: LK994_11465.
Step 3: 8-Amino-7-oxononanoate => 7,8-Diaminononanoate. S-Adenosyl-L-methionine + 8-Amino-7-oxononanoate <=> S-Adenosyl-4-methylthio-2-oxobutanoate + 7,8-Diaminononanoate (R03231, EC 2.6.1.62). Catalysed by adenosylmethionine---8-amino-7-oxononanoate aminotransferase: bioA (LK994_11455).
Step 4: 7,8-Diaminononanoate => Dethiobiotin. ATP + 7,8-Diaminononanoate + CO2 <=> ADP + Orthophosphate + Dethiobiotin (R03182, EC 6.3.3.3). Catalysed by dethiobiotin synthetase: bioD (LK994_11460).
Step 5: Dethiobiotin => Biotin. Dethiobiotin + Sulfur donor + 2 S-Adenosyl-L-methionine + 2 e- + 2 H+ <=> Biotin + 2 L-Methionine + 2 5'-Deoxyadenosine (R01078, EC 2.8.1.6). Catalysed by biotin synthase: bioB (LK994_11470).

[Reaction sequence 2 (genes listed for only part of it)]
Step 1: Malonyl-[acyl-carrier protein] => Malonyl-[acp] methyl ester. Reaction R09543.
Step 2: Malonyl-[acp] methyl ester => 3-Ketoglutaryl-[acp] methyl ester. Malonyl-[acp] methyl ester + Malonyl-[acyl-carrier protein] <=> 3-Ketoglutaryl-[acp] methyl ester + CO2 + Acyl-carrier protein (R10115, EC 2.3.1.179). Catalysed by 3-oxoacyl-[acyl-carrier-protein] synthase II: fabF (LK994_06620).
Step 3: 3-Ketoglutaryl-[acp] methyl ester => 3-Hydroxyglutaryl-[acp] methyl ester. 3-Ketoglutaryl-[acp] methyl ester + NADPH + H+ <=> 3-Hydroxyglutaryl-[acp] methyl ester + NADP+ (R10116, EC 1.1.1.100). Catalysed by 3-oxoacyl-[acyl-carrier protein] reductase: fabG (LK994_05060).
Step 4: 3-Hydroxyglutaryl-[acp] methyl ester => Enoylglutaryl-[acp] methyl ester. Reaction R10117.
Step 5: Enoylglutaryl-[acp] methyl ester => Glutaryl-[acp] methyl ester. Enoylglutaryl-[acp] methyl ester + NADPH + H+ <=> Glutaryl-[acp] methyl ester + NADP+ (R10118, EC 1.3.1.10). Catalysed by enoyl-[acyl-carrier protein] reductase I: LK994_14235.
Step 6: Glutaryl-[acp] methyl ester => 3-Ketopimeloyl-[acp] methyl ester. Glutaryl-[acp] methyl ester + Malonyl-[acyl-carrier protein] <=> 3-Ketopimeloyl-[acp] methyl ester + CO2 + Acyl-carrier protein (R10119, EC 2.3.1.179). Catalysed by 3-oxoacyl-[acyl-carrier-protein] synthase II: fabF.
Step 7: 3-Ketopimeloyl-[acp] methyl ester => 3-Hydroxypimeloyl-[acp] methyl ester. 3-Ketopimeloyl-[acp] methyl ester + NADPH + H+ <=> 3-Hydroxypimeloyl-[acp] methyl ester + NADP+ (R10120, EC 1.1.1.100). Catalysed by 3-oxoacyl-[acyl-carrier protein] reductase: fabG.
Step 8: 3-Hydroxypimeloyl-[acp] methyl ester => Enoylpimeloyl-[acp] methyl ester. Reaction R10121.
Step 9: Enoylpimeloyl-[acp] methyl ester => Pimeloyl-[acyl-carrier protein] methyl ester. Enoylpimeloyl-[acp] methyl ester + NADPH + H+ <=> Pimeloyl-[acyl-carrier protein] methyl ester + NADP+ (R10122, EC 1.3.1.10). Catalysed by enoyl-[acyl-carrier protein] reductase I: LK994_14235.
Step 10: Pimeloyl-[acyl-carrier protein] methyl ester => Pimeloyl-[acyl-carrier protein]. Reaction R09725.

[Further reactions]
- 8-Amino-7-(carboxyamino)nonanoate => Dethiobiotin. 8-Amino-7-(carboxyamino)nonanoate + ATP <=> Dethiobiotin + ADP + Orthophosphate (R12934, EC 6.3.3.3). Catalysed by dethiobiotin synthetase: bioD.
- Biotin => Biotinyl-5'-AMP. ATP + Biotin <=> Diphosphate + Biotinyl-5'-AMP (R01074, EC 6.3.4.15). Catalysed by BirA family transcriptional regulator, biotin operon repressor / biotin---[acetyl-CoA-carboxylase] ligase: LK994_05745.
- Biotinyl-5'-AMP => Holo-[carboxylase]. Biotinyl-5'-AMP + Apo-[carboxylase] <=> AMP + Holo-[carboxylase] (R05145, EC 6.3.4.15). Catalysed by BirA family transcriptional regulator, biotin operon repressor / biotin---[acetyl-CoA-carboxylase] ligase: LK994_05745.

Name of this pathway: Biotin metabolism - Ferruginibacter lapsinanis
KEGG pathway flp00780
Class: Metabolism > Metabolism of cofactors and vitamins

[Modules complete in this genome]
- Biotin biosynthesis, pimeloyl-ACP/CoA => biotin (M00123)
